Murein Recycling in Oenococcus oeni PSU 1
Subsystem of EMBL GEMs Oenococcus oeni PSU 1, a genome-scale metabolic model of Oenococcus oeni PSU 1. It holds 4 reactions and 1 gene.
The model file names no subsystems; reactions are grouped by the subsystem or pathway that their identifiers have in BiGG, VMH, KEGG or MetaCyc, so a group may be only a fragment of its pathway.

- D-Alanyl-D-alanine + H2O → 2 D-Alanine in the cytosol. D-alanine-D-alanine dipeptidase (EC 3.4.13.22), encoded by J3U91_RS00935 [WP_002818127_1].
- Two linked disacharide tetrapeptide and tripeptide murein units (uncrosslinked, middle of chain) → N-Acetyl-D-glucosamine(anhydrous)N-Acetylmuramyl-tripeptide + N-Acetyl-D-glucosamine(anhydrous)N-Acetylmuramyl-tetrapeptide in the periplasm. Murein lytic transglycosylase (murein4p3p) (periplasm), no gene assigned.
- N-Acetyl-D-glucosamine(anhydrous)N-Acetylmuramyl-tripeptide + H2O → L-alanine-D-glutamate-meso-2,6-diaminoheptanedioate + N-Acetyl-D-glucosamine(anhydrous)N-Acetylmuramic acid in the periplasm. N-Acetyl-D-glucosamine(anhydrous)N-Acetylmuramyl-tripeptide amidase (periplasm), no gene assigned.
- N-Acetyl-D-glucosamine(anhydrous)N-Acetylmuramyl-tetrapeptide + H2O → L-alanine-D-glutamate-meso-2,6-diaminoheptanedioate-D-alanine + N-Acetyl-D-glucosamine(anhydrous)N-Acetylmuramic acid in the periplasm. N-Acetyl-D-glucosamine(anhydrous)N-Acetylmuramyl-tetrapeptide amidase (periplasm), no gene assigned.